EMBL GEMs Pseudonocardia acaciae DSM 45401: Arginine and proline metabolism
Organism: Pseudonocardia acaciae DSM 45401
42 reactions and 54 genes.
The model file names no subsystems; reactions are grouped by the subsystem or pathway that their identifiers have in BiGG, VMH, KEGG or MetaCyc, so a group may be only a fragment of its pathway.

reaction | equation | compartment | EC | gene rule | PMID
ACODA: Acetylornithine deacetylase | N2-Acetyl-L-ornithine + H2O → Acetate + Ornithine | cytosol | 3.5.1.16 | WP_028927101.1 or WP_037066543.1 | -
OCBT: Ornithine carbamoyltransferase | Carbamoyl phosphate + Ornithine ⇌ L-Citrulline + H+ + Phosphate | cytosol | 2.1.3.3 | WP_028927391.1 | -
ARGSS: Argininosuccinate synthase | L-Aspartate + ATP + L-Citrulline → AMP + N(omega)-(L-Arginino)succinate + H+ + Diphosphate | cytosol | 6.3.4.5 | WP_028927389.1 | -
ARGSL: Argininosuccinate lyase | N(omega)-(L-Arginino)succinate ⇌ L-Arginine + Fumarate | cytosol | 4.3.2.1 | WP_028927388.1 | -
ARGDC: Arginine decarboxylase | L-Arginine + H+ → Agmatine + CO2 | cytosol | 4.1.1.19 | WP_028922195.1 | -
AGMT: Agmatinase | Agmatine + H2O → Putrescine + Urea | cytosol | 3.5.3.11 | WP_028922030.1 or WP_037062796.1 or WP_051581120.1 | -
PTRCTA: Putrescine Transaminase | 2-Oxoglutarate + Putrescine → 4-Aminobutanal + L-Glutamate | cytosol | 2.6.1.82 | WP_028923645.1 or WP_051579915.1 | -
ABUTD: Aminobutyraldehyde dehydrogenase | 4-Aminobutanal + H2O + Nicotinamide adenine dinucleotide → 4-Aminobutanoate + 2 H+ + Nicotinamide adenine dinucleotide - reduced | cytosol | 1.2.1.3 | WP_028921523.1 or WP_028923866.1 | -
ABTA: 4-aminobutyrate transaminase | 4-Aminobutanoate + 2-Oxoglutarate → L-Glutamate + Succinic semialdehyde | cytosol | 2.6.1.19 | WP_028923645.1 or WP_037062578.1 or WP_037062920.1 or WP_051580119.1 or WP_051580530.1 | -
ACGS: N-acetylglutamate synthase | Acetyl-CoA + L-Glutamate → N-Acetyl-L-glutamate + Coenzyme A + H+ | cytosol | 2.3.1.1 | WP_028925671.1 or WP_028927394.1 | -
ACGK: Acetylglutamate kinase | N-Acetyl-L-glutamate + ATP → N-Acetyl-L-glutamyl 5-phosphate + ADP | cytosol | 2.7.2.8 | WP_028927393.1 | -
AGPR: N-acetyl-g-glutamyl-phosphate reductase | N-Acetyl-L-glutamate 5-semialdehyde + Nicotinamide adenine dinucleotide phosphate + Phosphate ⇌ N-Acetyl-L-glutamyl 5-phosphate + H+ + Nicotinamide adenine dinucleotide phosphate - reduced | cytosol | 1.2.1.38 | WP_037069794.1 | -
ACOTA: Acetylornithine transaminase | N2-Acetyl-L-ornithine + 2-Oxoglutarate ⇌ N-Acetyl-L-glutamate 5-semialdehyde + L-Glutamate | cytosol | 2.6.1.11 | WP_028927392.1 | -
NACODA: N-acetylornithine deacetylase | N-Acetyl-L-glutamate 5-semialdehyde + H2O → Acetate + L-Glutamate 5-semialdehyde | cytosol | - | WP_028927101.1 or WP_037066543.1 | -
G5SADs: L-glutamate 5-semialdehyde dehydratase (spontaneous) | L-Glutamate 5-semialdehyde → 1-Pyrroline-5-carboxylate + H+ + H2O | cytosol | - | none (spontaneous) | -
P5CD: 1-pyrroline-5-carboxylate dehydrogenase | 1-Pyrroline-5-carboxylate + 2 H2O + Nicotinamide adenine dinucleotide → L-Glutamate + H+ + Nicotinamide adenine dinucleotide - reduced | cytosol | 1.5.1.12 | WP_028922833.1 or WP_084210985.1 | -
GLU5K: Glutamate 5-kinase | ATP + L-Glutamate → ADP + L-Glutamate 5-phosphate | cytosol | 2.7.2.11 | WP_028926448.1 | -
G5SD: Glutamate-5-semialdehyde dehydrogenase | L-Glutamate 5-phosphate + H+ + Nicotinamide adenine dinucleotide phosphate - reduced → L-Glutamate 5-semialdehyde + Nicotinamide adenine dinucleotide phosphate + Phosphate | cytosol | 1.2.1.41 | WP_037068653.1 | -
G5SD2: Glutamate 5 semialdehyde dehydrogenase | L-Glutamate 5-phosphate + H+ + Nicotinamide adenine dinucleotide - reduced → L-Glutamate 5-semialdehyde + Nicotinamide adenine dinucleotide + Phosphate | cytosol | 1.2.1.41 | WP_037068653.1 | -
UNK3: 2-keto-4-methylthiobutyrate transamination | L-Glutamate + 2-keto-4-methylthiobutyrate → 2-Oxoglutarate + L-Methionine | cytosol | 2.6.1.5, 2.6.1.57 | WP_028924921.1 | -
ORNTA: Ornithine transaminase | 2-Oxoglutarate + Ornithine → L-Glutamate + L-Glutamate 5-semialdehyde | cytosol | 2.6.1.13 | WP_051579915.1 or WP_051580017.1 | -
P5CR: Pyrroline-5-carboxylate reductase | 1-Pyrroline-5-carboxylate + 2 H+ + Nicotinamide adenine dinucleotide phosphate - reduced → Nicotinamide adenine dinucleotide phosphate + L-Proline | cytosol | 1.5.1.2 | WP_028926137.1 | -
PROD2: Proline dehydrogenase | Flavin adenine dinucleotide oxidized + L-Proline → 1-Pyrroline-5-carboxylate + Flavin adenine dinucleotide reduced + H+ | cytosol | 1.5.99.8 | WP_028922832.1 or WP_084210985.1 | -
P5CRx: Pyrroline-5-carboxylate reductase(nadh) | 1-Pyrroline-5-carboxylate + 2 H+ + Nicotinamide adenine dinucleotide - reduced → Nicotinamide adenine dinucleotide + L-Proline | cytosol | 1.5.99.8 | WP_028926137.1 | -
GHBDHx: Gamma-hydroxybutyrate dehydrogenase (NADH) | H+ + Nicotinamide adenine dinucleotide - reduced + Succinic semialdehyde ⇌ Gamma-hydroxybutyrate + Nicotinamide adenine dinucleotide | cytosol | 1.1.1.61 | WP_037066901.1 | -
SSALx: Succinate-semialdehyde dehydrogenase (NAD) | H2O + Nicotinamide adenine dinucleotide + Succinic semialdehyde → 2 H+ + Nicotinamide adenine dinucleotide - reduced + Succinate | cytosol | 1.2.1.24 | WP_028926677.1 or WP_084211300.1 | -
SSALy: Succinate-semialdehyde dehydrogenase (NADP) | H2O + Nicotinamide adenine dinucleotide phosphate + Succinic semialdehyde → 2 H+ + Nicotinamide adenine dinucleotide phosphate - reduced + Succinate | cytosol | 1.2.1.79 | WP_028922266.1 or WP_028923490.1 or WP_028926392.1 or WP_028926622.1 or WP_028926677.1 | -
SPMS: Spermidine synthase | S-Adenosylmethioninamine + Putrescine → 5-Methylthioadenosine + H+ + Spermidine | cytosol | 2.5.1.16 | WP_028925222.1 | -
MTAP: 5  methylthioadenosine phosphorylase | 5-Methylthioadenosine + Phosphate → Adenine + 5-Methylthio-5-deoxy-D-ribose 1-phosphate | cytosol | 2.4.2.28 | WP_028928042.1 | -
MTRI: 5-methylthioribose-1-phosphate isomerase | 5-Methylthio-5-deoxy-D-ribose 1-phosphate ⇌ 5-Methylthio-5-deoxy-D-ribulose 1-phosphate | cytosol | 5.3.1.23 | WP_028922397.1 | -
MDRPD: 5-Methylthio-5-deoxy-D-ribulose 1-phosphate dehydratase | 5-Methylthio-5-deoxy-D-ribulose 1-phosphate → H2O + 2,3-diketo-5-methylthio-1-phosphopentane | cytosol | 4.2.1.109 | - | -
DKMPPD: 2,3-diketo-5-methylthio-1-phosphopentane degradation reaction | H2O + O2 + 2,3-diketo-5-methylthio-1-phosphopentane → Formate + 2 H+ + Phosphate + 2-keto-4-methylthiobutyrate | cytosol | - | - | -
ARUH: L Arginine pyruvate transaminase | L-Arginine + Pyruvate ⇌ L-Alanine + 2-Oxoarginine | cytosol | 2.6.1.84 | WP_028925675.1 | -
OARGDC: Oxoarginine decarboxylase | H+ + 2-Oxoarginine → CO2 + 4-Guanidinobutanal | cytosol | 4.1.1.75 | WP_028922971.1 | -
GDBTALDH: 4 Guanidinobutanoate | H2O + Nicotinamide adenine dinucleotide + 4-Guanidinobutanal → 2 H+ + Nicotinamide adenine dinucleotide - reduced + 4 Guanidinobutanoate | cytosol | 1.2.1.54 | WP_028920881.1 | -
GUDBUTNAH: 4-Guanidinobutanoate amidinohydrolase | H2O + 4 Guanidinobutanoate → 4-Aminobutanoate + Urea | cytosol | 3.5.3.7 | WP_028925863.1 | -
ORNCD: Ornithine cyclodeaminase | Ornithine → Ammonium + L-Proline | cytosol | 4.3.1.12 | WP_028924074.1 or WP_028926908.1 or WP_084210500.1 | -
ORNDC: Ornithine Decarboxylase | H+ + Ornithine → CO2 + Putrescine | cytosol | 4.1.1.17 | WP_028922195.1 or WP_084211759.1 | -
ADMDC: Adenosylmethionine decarboxylase | S-Adenosyl-L-methionine + H+ → S-Adenosylmethioninamine + CO2 | cytosol | 4.1.1.50 | WP_028927145.1 | -
AMPTASEPG: Aminopeptidase (pro-gly) | H2O + L-Prolinylglycine → Glycine + L-Proline | cytosol | - | WP_028922757.1 or WP_051580415.1 | -
CBPS: Carbamoyl-phosphate synthase (glutamine-hydrolysing) | 2 ATP + L-Glutamine + H2O + Bicarbonate → 2 ADP + Carbamoyl phosphate + L-Glutamate + 2 H+ + Phosphate | cytosol | 6.3.5.5 | WP_028922957.1 or WP_084210936.1 | -
MTRK: 5-methylthioribose kinase | 5-Methylthio-D-ribose + ATP → ADP + H+ + 5-Methylthio-5-deoxy-D-ribose 1-phosphate | cytosol | 2.7.1.100 | WP_028922393.1 | -

Genes: WP_028923645.1, WP_037062578.1, WP_037062920.1, WP_051580119.1, WP_051580530.1, WP_028921523.1, WP_028923866.1, WP_028927393.1, WP_028925671.1, WP_028927394.1, WP_028927101.1, WP_037066543.1, WP_028927392.1, WP_028927145.1, WP_028922030.1, WP_037062796.1, WP_051581120.1, WP_037069794.1, WP_028922757.1, WP_051580415.1, WP_028922195.1, WP_028927388.1, WP_028927389.1, WP_028925675.1, WP_028922957.1, WP_084210936.1, WP_037068653.1, WP_028920881.1, WP_037066901.1, WP_028926448.1, WP_028925863.1, WP_028928042.1, WP_028922397.1, WP_028922393.1, WP_028922971.1, WP_028927391.1, WP_028924074.1, WP_028926908.1, WP_084210500.1, WP_084211759.1, WP_051579915.1, WP_051580017.1, WP_028922833.1, WP_084210985.1, WP_028926137.1, WP_028922832.1, WP_028925222.1, WP_028926677.1, WP_084211300.1, WP_028922266.1, WP_028923490.1, WP_028926392.1, WP_028926622.1, WP_028924921.1